# Secondary metabolism > terpenoids > carotenoid biosynthesis > carotenes

Organism: Allium sativum
Source: MapMan bin assignment (PLAZA 5.0)

Secondary metabolism > terpenoids > carotenoid biosynthesis > carotenes > phytoene synthase (PSY) (5):
Asa0G00778, Asa5G05878, Asa6G00489, Asa7G06937, Asa7G06950

Secondary metabolism > terpenoids > carotenoid biosynthesis > carotenes > phytoene desaturase (PDS) (1):
Asa4G02105

Secondary metabolism > terpenoids > carotenoid biosynthesis > carotenes > zeta-carotene isomerase (Z-ISO) (2):
- Asa8G03843
- Asa8G03844

Secondary metabolism > terpenoids > carotenoid biosynthesis > carotenes > zeta-carotene desaturase (ZDS) (1):
- Asa4G02071

Secondary metabolism > terpenoids > carotenoid biosynthesis > carotenes > lycopene epsilon cyclase (LCY-e) (1):
- Asa7G00540

Secondary metabolism > terpenoids > carotenoid biosynthesis > carotenes > lycopene beta cyclase (LCY-b) (3):
- Asa5G04300
- Asa0G03975
- Asa5G05619

Secondary metabolism > terpenoids > carotenoid biosynthesis > carotenes > carotenoid isomerase (CrtISO) (1):
- Asa8G02927

Identifier: 9.1.6.1
Parent bin: Secondary metabolism > terpenoids > carotenoid biosynthesis
Child terms with annotated genes: Secondary metabolism > terpenoids > carotenoid biosynthesis > carotenes > phytoene synthase (PSY) (5); Secondary metabolism > terpenoids > carotenoid biosynthesis > carotenes > phytoene desaturase (PDS) (1); Secondary metabolism > terpenoids > carotenoid biosynthesis > carotenes > zeta-carotene isomerase (Z-ISO) (2); Secondary metabolism > terpenoids > carotenoid biosynthesis > carotenes > zeta-carotene desaturase (ZDS) (1); Secondary metabolism > terpenoids > carotenoid biosynthesis > carotenes > lycopene epsilon cyclase (LCY-e) (1); Secondary metabolism > terpenoids > carotenoid biosynthesis > carotenes > lycopene beta cyclase (LCY-b) (3); Secondary metabolism > terpenoids > carotenoid biosynthesis > carotenes > carotenoid isomerase (CrtISO) (1)
